GMP biosynthesis in Spiroplasma syrphidicola EA-1

Class: Purine metabolism. Proteins placed by automatic annotation (unreviewed entries).

Sub-pathway: GMP from XMP (L-Gln route)
Step 1 of 1: GMP synthase (glutamine-hydrolyzing) (EC 6.3.5.2). Genes: guaA (SSYRP_v1c02680, R4UD73)
  XMP + L-glutamine + ATP + H2O = GMP + L-glutamate + AMP + diphosphate + 2 H(+) [RHEA:11680]
